Lipid IV(A) biosynthesis in Rodentibacter genomosp. 2

Class: Glycolipid biosynthesis. Proteins placed by automatic annotation (unreviewed entries).

Sub-pathway: lipid IV(A) from (3R)-3-hydroxytetradecanoyl-[acyl-carrier-protein] and UDP-N-acetyl-alpha-D-glucosamine
Step 1 of 6: acyl-[acyl-carrier-protein]--UDP-N-acetylglucosamine O-acyltransferase (EC 2.3.1.129). Genes: lpxA (BKK55_00320, A0A1V3JSI5)
  a (3R)-hydroxyacyl-[ACP] + UDP-N-acetyl-alpha-D-glucosamine = a UDP-3-O-[(3R)-3-hydroxyacyl]-N-acetyl-alpha-D-glucosamine + holo-[ACP] [RHEA:67812]
Step 2 of 6: UDP-3-O-acyl-N-acetylglucosamine deacetylase (EC 3.5.1.108). Genes: lpxC (BKK55_01690, A0A1V3JPX7)
  a UDP-3-O-[(3R)-3-hydroxyacyl]-N-acetyl-alpha-D-glucosamine + H2O = a UDP-3-O-[(3R)-3-hydroxyacyl]-alpha-D-glucosamine + acetate [RHEA:67816]
Step 4 of 6: UDP-2,3-diacylglucosamine diphosphatase (EC 3.6.1.54). Genes: lpxH (BKK55_06820, A0A1V3JGY2)
  UDP-2-N,3-O-bis[(3R)-3-hydroxytetradecanoyl]-alpha-D-glucosamine + H2O = 2-N,3-O-bis[(3R)-3-hydroxytetradecanoyl]-alpha-D-glucosaminyl 1-phosphate + UMP + 2 H(+) [RHEA:25213]
Step 6 of 6: tetraacyldisaccharide 4'-kinase (EC 2.7.1.130). Genes: lpxK (BKK55_03515, A0A1V3JLY1)
  a lipid A disaccharide + ATP = a lipid IVA + ADP + H(+) [RHEA:67840]
